Peptidoglycan biosynthesis in Roseovarius indicus

Class: Cell wall biogenesis. Proteins placed by automatic annotation (unreviewed entries).

Member: D-alanine--D-alanine ligase (EC 6.3.2.4). Genes: ddl (XM52_19405, A0A0T5P4T4)
  2 D-alanine + ATP = D-alanyl-D-alanine + ADP + phosphate + H(+) [RHEA:11224]
Member: UDP-N-acetylmuramate dehydrogenase (EC 1.3.1.98). Genes: murB (XM52_19410, A0A0T5P4W9)
  UDP-N-acetyl-alpha-D-muramate + NADP(+) = UDP-N-acetyl-3-O-(1-carboxyvinyl)-alpha-D-glucosamine + NADPH + H(+) [RHEA:12248]
Member: glutamate racemase (EC 5.1.1.3). Genes: murI (XM52_13305, A0A0T5P8E8)
  L-glutamate = D-glutamate [RHEA:12813]
Member: UDP-N-acetylmuramoyl-L-alanine--D-glutamate ligase (EC 6.3.2.9). Genes: murD (XM52_19465, A0A0T5P535)
  UDP-N-acetyl-alpha-D-muramoyl-L-alanine + D-glutamate + ATP = UDP-N-acetyl-alpha-D-muramoyl-L-alanyl-D-glutamate + ADP + phosphate + H(+) [RHEA:16429]
Member: UDP-N-acetylglucosamine 1-carboxyvinyltransferase (EC 2.5.1.7). Genes: murA (XM52_25565, A0A0T5P1Z7)
  phosphoenolpyruvate + UDP-N-acetyl-alpha-D-glucosamine = UDP-N-acetyl-3-O-(1-carboxyvinyl)-alpha-D-glucosamine + phosphate [RHEA:18681]
Member: UDP-N-acetylmuramate--L-alanine ligase (EC 6.3.2.8). Genes: murC (XM52_19435, A0A0T5P5U8)
  UDP-N-acetyl-alpha-D-muramate + L-alanine + ATP = UDP-N-acetyl-alpha-D-muramoyl-L-alanine + ADP + phosphate + H(+) [RHEA:23372]
Member: UDP-N-acetylmuramoyl-L-alanyl-D-glutamate--2,6-diaminopimelate ligase (EC 6.3.2.13). Genes: murE (XM52_19480, A0A0T5P579)
  UDP-N-acetyl-alpha-D-muramoyl-L-alanyl-D-glutamate + meso-2,6-diaminopimelate + ATP = UDP-N-acetyl-alpha-D-muramoyl-L-alanyl-gamma-D-glutamyl-meso-2,6-diaminopimelate + ADP + phosphate + H(+) [RHEA:23676]
Member: peptidoglycan glycosyltransferase (EC 2.4.99.28). Genes: mrdB (XM52_25515, A0A0T5P1Y9), XM52_09700 (A0A0T5PA92), mtgA (XM52_00625, A0A0T5PEG9), XM52_01180 (A0A0T5PEY1), XM52_02515 (A0A0T5PFC7)
  [GlcNAc-(1->4)-Mur2Ac(oyl-L-Ala-gamma-D-Glu-L-Lys-D-Ala-D-Ala)](n)-di-trans,octa-cis-undecaprenyl diphosphate + beta-D-GlcNAc-(1->4)-Mur2Ac(oyl-L-Ala-gamma-D-Glu-L-Lys-D-Ala-D-Ala)-di-trans,octa-cis-undecaprenyl diphosphate = [GlcNAc-(1->4)-Mur2Ac(oyl-L-Ala-gamma-D-Glu-L-Lys-D-Ala-D-Ala)](n+1)-di-trans,octa-cis-undecaprenyl diphosphate + di-trans,octa-cis-undecaprenyl diphosphate + H(+) [RHEA:23708]
Member: UDP-N-acetylmuramoyl-tripeptide--D-alanyl-D-alanine ligase (EC 6.3.2.10). Genes: murF (XM52_19475, A0A0T5P557)
  D-alanyl-D-alanine + UDP-N-acetyl-alpha-D-muramoyl-L-alanyl-gamma-D-glutamyl-meso-2,6-diaminopimelate + ATP = UDP-N-acetyl-alpha-D-muramoyl-L-alanyl-gamma-D-glutamyl-meso-2,6-diaminopimeloyl-D-alanyl-D-alanine + ADP + phosphate + H(+) [RHEA:28374]
Member: phospho-N-acetylmuramoyl-pentapeptide-transferase (EC 2.7.8.13). Genes: mraY (XM52_19470, A0A0T5P5A1)
  UDP-N-acetyl-alpha-D-muramoyl-L-alanyl-gamma-D-glutamyl-meso-2,6-diaminopimeloyl-D-alanyl-D-alanine + di-trans,octa-cis-undecaprenyl phosphate = di-trans,octa-cis-undecaprenyl diphospho-N-acetyl-alpha-D-muramoyl-L-alanyl-D-glutamyl-meso-2,6-diaminopimeloyl-D-alanyl-D-alanine + UMP [RHEA:28386]
Member: undecaprenyldiphospho-muramoylpentapeptide beta-N-acetylglucosaminyltransferase (EC 2.4.1.227). Genes: murG (XM52_19440, A0A0T5P5J9)
  di-trans,octa-cis-undecaprenyl diphospho-N-acetyl-alpha-D-muramoyl-L-alanyl-D-glutamyl-meso-2,6-diaminopimeloyl-D-alanyl-D-alanine + UDP-N-acetyl-alpha-D-glucosamine = di-trans,octa-cis-undecaprenyl diphospho-[N-acetyl-alpha-D-glucosaminyl-(1->4)]-N-acetyl-alpha-D-muramoyl-L-alanyl-D-glutamyl-meso-2,6-diaminopimeloyl-D-alanyl-D-alanine + UDP + H(+) [RHEA:31227]
Other members. Genes: XM52_28790 (A0A0T5NQJ4), XM52_28255 (A0A0T5NTH3), XM52_27250 (A0A0T5NZ51), XM52_26935 (A0A0T5NZ69), XM52_26795 (A0A0T5P139), XM52_21250 (A0A0T5P3N7), XM52_20515 (A0A0T5P495), XM52_18180 (A0A0T5P5W8), XM52_15205 (A0A0T5P7C1), XM52_12195 (A0A0T5P9Q2), XM52_00330 (A0A0T5PDK3), XM52_05825 (A0A0T5PDT0), XM52_00320 (A0A0T5PDU8), murJ (XM52_03325, A0A0T5PFJ8)
